CDP-diacylglycerol biosynthesis in Desulfonatronum thiosulfatophilum

Class: Phospholipid metabolism. Proteins placed by automatic annotation (unreviewed entries).

Sub-pathway: CDP-diacylglycerol from sn-glycerol 3-phosphate
Step 3 of 3: phosphatidate cytidylyltransferase (EC 2.7.7.41). Genes: SAMN05660653_01372 (A0A1G6C7H3)
  a 1,2-diacyl-sn-glycero-3-phosphate + CTP + H(+) = a CDP-1,2-diacyl-sn-glycerol + diphosphate [RHEA:16229]
